UMP biosynthesis via de novo pathway in Mycobacterium conspicuum

Class: Pyrimidine metabolism. Proteins placed by automatic annotation (unreviewed entries).

Sub-pathway: (S)-dihydroorotate from bicarbonate
Step 1 of 3: carbamoyl-phosphate synthase (glutamine-hydrolyzing) (EC 6.3.5.5); glutaminase (EC 3.5.1.2). Genes: carA (MCNS_21020, A0A1X1TFF0)
  hydrogencarbonate + L-glutamine + 2 ATP + H2O = carbamoyl phosphate + L-glutamate + 2 ADP + phosphate + 2 H(+) [RHEA:18633]
  L-glutamine + H2O = L-glutamate + NH4(+) [RHEA:15889]
Step 1 of 3: carbamoyl-phosphate synthase (glutamine-hydrolyzing) (EC 6.3.5.5); carbamoyl-phosphate synthase (ammonia) (EC 6.3.4.16). Genes: carB (MCNS_21030, A0A1X1TFE7)
  hydrogencarbonate + L-glutamine + 2 ATP + H2O = carbamoyl phosphate + L-glutamate + 2 ADP + phosphate + 2 H(+) [RHEA:18633]
  hydrogencarbonate + NH4(+) + 2 ATP = carbamoyl phosphate + 2 ADP + phosphate + 2 H(+) [RHEA:18029]
Step 2 of 3: aspartate carbamoyltransferase (EC 2.1.3.2). Genes: pyrB (MCNS_20990, A0A1X1TFD6)
  carbamoyl phosphate + L-aspartate = N-carbamoyl-L-aspartate + phosphate + H(+) [RHEA:20013]
Step 3 of 3: dihydroorotase (EC 3.5.2.3). Genes: pyrC (MCNS_21000, A0A1X1TFD0)
  (S)-dihydroorotate + H2O = N-carbamoyl-L-aspartate + H(+) [RHEA:24296]

Sub-pathway: orotate from (S)-dihydroorotate (quinone route)
Step 1 of 1: dihydroorotate dehydrogenase (quinone) (EC 1.3.5.2). Genes: pyrD (MCNS_31100, A0A7I7YF67)
  (S)-dihydroorotate + a quinone = orotate + a quinol [RHEA:30187]

Sub-pathway: UMP from orotate
Step 1 of 2: orotate phosphoribosyltransferase (EC 2.4.2.10). Genes: pyrE (MCNS_02110, A0A1X1SS81)
  orotidine 5'-phosphate + diphosphate = orotate + 5-phospho-alpha-D-ribose 1-diphosphate [RHEA:10380]
Step 2 of 2: orotidine-5'-phosphate decarboxylase (EC 4.1.1.23). Genes: pyrF (MCNS_21040, A0A1X1TFH5)
  orotidine 5'-phosphate + H(+) = UMP + CO2 [RHEA:11596]
